EMBL GEMs Thermonema rossianum DSM 10300: genome-scale metabolic model of Thermonema rossianum DSM 10300
Built automatically with CarveMe from the RefSeq genome (Machado et al. 2018, PMID 30192979).

The model has 1396 reactions, 1063 metabolites and 525 genes. Metabolites by compartment: cytosol 771, periplasm 168, extracellular space 124.
The model file names no subsystems; reactions are grouped by the subsystem or pathway that their identifiers have in BiGG, VMH, KEGG or MetaCyc, so a group may be only a fragment of its pathway.

Subsystems (reactions, genes):
- Glycerophospholipid metabolism: 127, 11
- Cell Envelope Biosynthesis: 123, 41
- Exchange and demand reactions: 123, 0
- Cofactor and Prosthetic Group Biosynthesis: 107, 93
- Nucleotide Salvage Pathway: 83, 42
- Lipopolysaccharide Biosynthesis / Recycling: 78, 31
- Transport, Inner Membrane: 76, 16
- Membrane Lipid Metabolism: 51, 25
- Transport, Outer Membrane Porin: 50, 3
- Alternate Carbon Metabolism: 36, 27
- Transport: 32, 21
- Murein Recycling: 25, 12
- Transport, extracellular: 24, 7
- Inorganic Ion Transport and Metabolism: 24, 6
- Purine and Pyrimidine Biosynthesis: 22, 19
- Transport, Outer Membrane: 21, 6
- Tyrosine, Tryptophan, and Phenylalanine Metabolism: 21, 17
- Methionine Metabolism: 20, 14
- Glycolysis / Gluconeogenesis: 17, 17
- Lysine metabolism: 16, 8
- Histidine metabolism: 15, 14
- Reactions with no subsystem: 13, 10
- Folate Metabolism: 12, 9
- Amino acids and related molecules: 12, 7
- Threonine and Lysine Metabolism: 11, 11
- Murein Biosynthesis: 11, 5
- PHAs Metabolism: 10, 2
- Arginine and proline metabolism: 10, 11
- Citric Acid Cycle: 10, 13
- Oxidative Phosphorylation: 10, 14
- Valine, leucine, and isoleucine metabolism: 9, 4
- Cysteine Metabolism: 9, 17
- 4 hydroxyphenylacetate catabolism: 8, 4
- Glycine and Serine Metabolism: 8, 11
- Lipids: 7, 7
- Vitamins and Cofactor Biosynthesis: 7, 5
- Pentose phosphate pathway: 7, 7
- Tyrosine metabolism: 6, 3
- Glutamate metabolism: 6, 7
- Anaplerotic Reactions: 6, 6
- Aromatic Compounds Degradation, B Ketoadipate pathway: 5, 1
- Amino Acid Metabolism: 5, 3
- Alanine and Aspartate Metabolism: 5, 8
- Nitrogen metabolism: 5, 2
- Lysine biosynthesis: 4, 3
- Aromatic Compound degradation: 4, 1
- Valine, leucine and isoleucine degradation: 4, 3
- Glycine, serine, alanine, and threonine metabolism: 4, 3
- NAD Metabolism: 4, 4
- Pyruvate metabolism: 3, 0
- Riboflavin metabolism: 3, 3
- Nucleotide Metabolism: 3, 3
- TCA cycle: 3, 4
- Methylglyoxal Metabolism: 3, 3
- Pyrimidine metabolism: 3, 2
- Polyprenyl Metabolism: 3, 1
- Central Metabolism: 3, 6
- Fatty acid synthesis: 3, 2
- Fatty Acid Metabolism: 3, 0
- Fatty Acid Degradation: 2, 3
- Nucleotides: 2, 3
- Glycerolipid metabolism: 2, 2
- Membrane bioenergetics: 2, 1
- Glyoxylate and dicarboxylate metabolism: 2, 2
- Glutathione metabolism: 2, 1
- Biomass and maintenance functions: 2, 3
- Gluconeogenesis: 2, 2
- Respiration: 2, 2
- Ubiquinone and other terpenoid-quinone biosynthesis: 1, 1
- Benzoate degradation: 1, 0
- Aminosugars metabolism: 1, 0
- Pyruvate Met: 1, 1
- Coenzymes and prosthetic groups: 1, 1
- IMP Biosynthesis: 1, 2
- Tryptophan metabolism: 1, 1
- Purine metabolism: 1, 0
- Phenylalanine, tyrosine and tryptophan biosynthesis: 1, 2
- Sulfur metabolism: 1, 1
- Urea cycle/amino group metabolism: 1, 1
- Alternate Carbon and Nitrogen source, Amines and Polyamines Metabolism: 1, 0
- Other function: 1, 1
- Other Amino Acid Metabolism: 1, 1
- Folate biosynthesis: 1, 2
- UTP/CTP de novo Synthesis: 1, 1
- Phenylacetyl-CoA pathway: 1, 0
- Tetrahydrobiopterin: 1, 1
- Fatty acid activation: 1, 2
- Energy Metabolism: 1, 0
- Carbohydrates and related molecules: 1, 0
- Glycine, serine and threonine metabolism: 1, 0
- One carbon pool by folate: 1, 2
- Putative Transporters: 1, 0
- Glyoxylate Metabolism: 1, 1
- Calvin cycle/Pentose phosphate pathway: 1, 0
- Butanoate metabolism: 1, 0
- Citrate cycle (TCA cycle): 1, 1
- Fatty acid elongation: 1, 2
- Respiratory chain: 1, 1
- Nicotinate and nicotinamide metabolism: 1, 1
- Other: 1, 0
- Nitrite metabolism: 1, 1
- Arabinogalactan biosynthesis: 1, 1
- Phenylalanine metabolism: 1, 0
- Homogentisate Pathway: 1, 1
- Propanoate metabolism: 1, 2
- Redox Metabolism: 1, 1
- Nucleotides and nucleic acids: 1, 3
- Vitamin B6 metabolism: 1, 2
- Pyridoxine Metabolism: 1, 1
- Alanine, aspartate and glutamate metabolism: 1, 0
- SUCC transport: 1, 1
- Lipopolysaccharide biosynthesis: 1, 1
- Cofactor and Prosthetic Group Metabolism: 1, 3

Biomass reaction Biomass reaction: 0.000215957 10-Formyltetrahydrofolate + 0.497466 L-Alanine + 0.000215957 S-Adenosyl-L-methionine + 0.286451 L-Arginine + 0.233442 L-Asparagine + 0.233442 L-Aspartate + 52.4155 ATP + 0.00504062 Calcium + 0.00504062 Chloride + 0.000557809 Coenzyme A + 9.68419e-05 Co2+ + 0.129292 CTP + 0.000686609 Cu2+ + 0.0886878 L-Cysteine + 0.0253397 DATP + 0.0261638 DCTP + 0.0261638 DGTP + 0.0253397 DTTP + 0.000215957 Flavin adenine dinucleotide oxidized + 0.00650293 Fe2+ + 0.00756142 Fe3+ + 0.254849 L-Glutamine + 0.254849 L-Glutamate + 0.59329 Glycine + 0.208303 GTP + 47.0666 H2O + 0.0917461 L-Histidine + 0.281354 L-Isoleucine + 0.189029 Potassium + 0.436303 L-Leucine + 0.332324 L-Lysine + 0.148832 L-Methionine + 0.00840103 Magnesium + 0.000215957 5,10-Methylenetetrahydrofolate + 0.000669178 Mn2+ + 9.68419e-05 Menaquinol 8 + 0.00177318 Nicotinamide adenine dinucleotide + 0.000432883 Nicotinamide adenine dinucleotide phosphate + 0.179414 L-Phenylalanine + 0.214074 L-Proline + 0.000215957 Pyridoxal 5'-phosphate + 0.000215957 Riboflavin + 0.208977 L-Serine + 0.004201 Sulfate + 0.000215957 5,6,7,8-Tetrahydrofolate + 0.000215957 Thiamine diphosphate + 0.245675 L-Threonine + 0.0550478 L-Tryptophan + 0.133541 L-Tyrosine + 0.0968419 Undecaprenyl-diphospho-N-acetylmuramoyl-(N-acetylglucosamine)-L-ala-D-glu-meso-2,6-diaminopimeloyl-D-ala-D-ala + 0.139553 UTP + 0.409798 L-Valine + 0.000330231 Zinc => 52.2462 ADP + 52.2462 H+ + 52.242 Phosphate + 0.749462 Diphosphate